Organism: Mus musculus (translated from human by orthology)

Regulation collected from pathway and interaction resources:
- Ar (Androgen receptor) regulates transcription of [this gene product] [HTRIdb; PMID 20610535]

Target: Trbv14
Identifier: A0A140T8L9